Pathway: Flagellar assembly - Escherichia ruysiae
KEGG pathway eruy02040
Organism: Escherichia ruysiae (Prokaryotes > Bacteria > Enterobacteria > Escherichia)
Derived from the reference map by orthology, which does not show that the pathway is active here.
Class: Cellular Processes > Cell motility

[Genes]
  fliE (OSH18_00855): flagellar hook-basal body complex protein FliE [K02408]
  fliF (OSH18_00850): flagellar basal-body MS-ring/collar protein FliF [K02409]
  fliG (OSH18_00845): flagellar motor switch protein FliG [K02410]
  fliH (OSH18_00840): flagellar assembly protein FliH [K02411]
  fliI (OSH18_00835): flagellar protein export ATPase FliI [K02412; EC 7.4.2.8]
  fliJ (OSH18_00830): flagellar export protein FliJ [K02413]
  OSH18_00825: flagellar hook-length control protein FliK [K02414]
  fliL (OSH18_00820): flagellar basal body-associated protein FliL [K02415]
  fliM (OSH18_00815): flagellar motor switch protein FliM [K02416]
  fliN (OSH18_00810): flagellar motor switch protein FliN [K02417]
  fliO (OSH18_00805): flagellar biosynthetic protein FliO [K02418]
  fliP (OSH18_00800): flagellar type III secretion system pore protein FliP [K02419]
  fliQ (OSH18_00795): flagellar biosynthesis protein FliQ [K02420]
  fliR (OSH18_00790): flagellar biosynthetic protein FliR [K02421]
  flhe (OSH18_01140): flagellar protein FlhE [K03516]
  flhA (OSH18_01135): flagellar biosynthesis protein FlhA [K02400]
  flhB (OSH18_01130): flagellar biosynthesis protein FlhB [K02401]
  flgA (OSH18_04425): flagellar basal body P-ring formation chaperone FlgA [K02386]
  flgB (OSH18_04420): flagellar basal body rod protein FlgB [K02387]
  flgC (OSH18_04415): flagellar basal body rod protein FlgC [K02388]
  flgD (OSH18_04410): flagellar hook assembly protein FlgD [K02389]
  flgE (OSH18_04405): flagellar hook protein FlgE [K02390]
  flgF (OSH18_04400): flagellar basal-body rod protein FlgF [K02391]
  flgG (OSH18_04395): flagellar basal-body rod protein FlgG [K02392]
  flgH (OSH18_04390): flagellar basal body L-ring protein FlgH [K02393]
  flgI (OSH18_04385): flagellar basal body P-ring protein FlgI [K02394]
  flgJ (OSH18_04380): flagellar assembly peptidoglycan hydrolase FlgJ [K02395]
  flgK (OSH18_04375): flagellar hook-associated protein FlgK [K02396]
  flgL (OSH18_04370): flagellar hook-associated protein FlgL [K02397]
  OSH18_00910: FliC/FljB family flagellin [K02406]
  fliD (OSH18_00905): flagellar filament capping protein FliD [K02407]
  fliS (OSH18_00900): flagellar export chaperone FliS [K02422]
  fliT (OSH18_00895): flagella biosynthesis regulatory protein FliT [K02423]
  motA (OSH18_01085): flagellar motor stator protein MotA [K02556]
  motB (OSH18_01090): flagellar motor protein MotB [K02557]
  lafU (OSH18_08340): putative lateral flagellar export/assembly protein LafU [K02557]
  flgM (OSH18_04430): flagellar biosynthesis anti-sigma factor FlgM [K02398]
  flgN (OSH18_04435): flagella biosynthesis chaperone FlgN [K02399]
  tcyJ (OSH18_00925): cystine ABC transporter substrate-binding protein [K02424]
  fliZ (OSH18_00920): flagella biosynthesis regulatory protein FliZ [K02425]
  rpoD (OSH18_16270): RNA polymerase sigma factor RpoD [K03086]
  flhD (OSH18_01075): flagellar transcriptional regulator FlhD [K02403]
  flhC (OSH18_01080): flagellar transcriptional regulator FlhC [K02402]
  rpoN (OSH18_10160): RNA polymerase factor sigma-54 [K03092]
  fliA (OSH18_00915): RNA polymerase sigma factor FliA [K02405]
